Organism: Flammeovirga aprica JL-4. Proteins placed by automatic annotation (unreviewed entries).

Sub-pathway: glycerone phosphate from L-rhamnose
Step 1 of 3: L-rhamnose isomerase (EC 5.3.1.14). Genes: rhaA (HHU12_17135, A0A7X9XAK6)
  L-rhamnopyranose = L-rhamnulose [RHEA:23160]

Pathway: L-rhamnose degradation (carbohydrate degradation) in Flammeovirga aprica JL-4.
